Organism: Minwuia IMCC3009, genome GCF_029909415.1 (Alphaproteobacteria); 5 of 8 orthologous groups of one pathway present.

- UbiE, Ubiquinone/menaquinone biosynthesis C-methylase UbiE/MenG (COG2226): QGV55_RS01590 (WP_281018628.1, 249 aa), QGV55_RS04730 (WP_281017999.1, 296 aa), QGV55_RS04835 (WP_281017978.1, 252 aa), QGV55_RS06245 (WP_281017714.1, 282 aa), QGV55_RS06690 (WP_281017625.1, 221 aa), QGV55_RS07575 (WP_281017441.1, 350 aa), QGV55_RS11100 (WP_281019871.1, 246 aa), QGV55_RS12260 (WP_281016516.1, 278 aa), QGV55_RS12835 (WP_281016395.1, 344 aa), QGV55_RS13025 (WP_281016357.1, 252 aa), QGV55_RS14275 (WP_281016115.1, 278 aa), QGV55_RS17540 (WP_281019344.1, 255 aa), QGV55_RS18750 (WP_281020006.1, 244 aa)
- CypX, Cytochrome P450 (COG2124; EC 1.14.14.46): QGV55_RS09495 (WP_281017054.1, 408 aa), QGV55_RS10140 (WP_281016929.1, 464 aa), QGV55_RS10775 (WP_281016802.1, 403 aa), QGV55_RS15405 (WP_281019987.1, 416 aa), QGV55_RS15875 (WP_281019674.1, 450 aa), QGV55_RS18160 (WP_281019227.1, 408 aa)
  a C2-C8-saturated long-chain fatty acyl-[ACP] + 2 reduced [flavodoxin] + 3 O2 = 6-carboxyhexanoyl-[ACP] + a fatty aldehyde + 2 oxidized [flavodoxin] + 3 H2O + 3 H(+)
- BioF, 7-keto-8-aminopelargonate synthetase (COG0156; EC 2.3.1.47): QGV55_RS13245 (WP_281016314.1, 449 aa), QGV55_RS13510 (WP_281016263.1, 409 aa)
  6-carboxyhexanoyl-[ACP] + L-alanine + H(+) = (8S)-8-amino-7-oxononanoate + holo-[ACP] + CO2
- BioA, Adenosylmethionine-8-amino-7-oxononanoate aminotransferase (COG0161; EC 2.6.1.62): QGV55_RS09290 (WP_281017096.1, 444 aa), QGV55_RS09810 (WP_281016993.1, 459 aa), QGV55_RS10180 (WP_281016920.1, 456 aa), QGV55_RS11550 (WP_281016661.1, 441 aa), QGV55_RS15420 (WP_281019763.1, 456 aa), QGV55_RS15460 (WP_281019755.1, 463 aa)
  (8S)-8-amino-7-oxononanoate + S-adenosyl-L-methionine = S-adenosyl-4-methylsulfanyl-2-oxobutanoate + (7R,8S)-7,8-diammoniononanoate
- BirA2, Biotin-protein ligase (COG0340; EC 6.3.4.15): QGV55_RS12075 (WP_281016555.1, 247 aa)
  biotin + L-lysyl-[protein] + ATP = N(6)-biotinyl-L-lysyl-[protein] + AMP + diphosphate + H(+)
Not found in this genome: BioW (COG1424), BioD (COG0132), BioB (COG0502)

Pathway or system: Biotin biosynthesis.
